Glyoxylate cycle in Ochrobactrum quorumnocens

Class: Carbohydrate metabolism. Proteins placed by automatic annotation (unreviewed entries).

Sub-pathway: (S)-malate from isocitrate
Step 2 of 2: malate synthase (EC 2.3.3.9). Genes: glcB (F3W84_22895, A0A248UIB1)
  glyoxylate + acetyl-CoA + H2O = (S)-malate + CoA + H(+) [RHEA:18181]
